Organism: Corynebacterium marinum DSM 44953. Proteins placed by automatic annotation (unreviewed entries).

Other members. Genes: pafA (B840_06270, A0A0B6TTI1), pup (B840_06275, A0A0B6TVX7)

Pathway: proteasomal Pup-dependent pathway (protein degradation) in Corynebacterium marinum DSM 44953.
